A KEGG organism pathway
Organism: Perognathus longimembris pacificus (Pacific pocket mouse) (Eukaryotes > Animals > Mammals > Rodents)
Projected from a reference pathway through KEGG orthologs, so not all of it need apply to this organism.

Interactions and regulation (reference wiring, genes placed by orthology):
  Methanearsonous acid inhibits Sdha group (Sdha, Sdhb, Sdhc, Sdhd) and 125345647 [COX2] group (125345647 [COX2], 125368501 [COX5A], 125356048 [COX5B], 125349056 [COX6A], 125338930 [COX7A], 125357043 [COX7A], 125340056 [COX7C], 125352304 [COX8]).
  Dimethylarsinous acid inhibits Sdha group.
  Cadmium inhibits 125368457 [UQCRFS1] group (125368457 [UQCRFS1], 125360827 [CYC1], 125342476 [QCR1], 125339954 [QCR2], 125340367 [QCR2], 125341873 [QCR8], 125349266 [QCR9], 125348492 [QCR10]).
  Cadmium indirectly represses expression of Sod1.
  DDT indirectly inhibits Sod1.
  Lead inhibits Sod1 and Cat.
  Benzo[a]pyrene activates Ahr.
  Ahr induces expression of 125356549 [CYP1B1].
  2,3,7,8-Tetrachlorodibenzodioxin activates Ahr.
  2,2',4,4'-Tetrabromodiphenyl ether indirectly induces expression of the complex of Nox4 + 125358089 [CYBA].
  The complex of Nox4 + 125358089 [CYBA] activates Superoxide.
  4-(N-Nitrosomethylamino)-1-(3-pyridyl)-1-butanone indirectly induces expression of the complex of 125358089 [CYBA] + Ncf1 + Ncf2 + Nox1.
  The complex of 125358089 [CYBA] + Ncf1 + Ncf2 + Nox1 activates Superoxide.
  Egf activates Egfr.
  Egfr activates Grb2 and Pik3r2 group (Pik3r2, Pik3r3, Pik3r1, Pik3cb, Pik3ca, Pik3cd).
  Grb2 activates Sos1/Sos2.
  Sos1/Sos2 activates Hras/Kras/Nras.
  Hras/Kras/Nras activates Braf/Raf1/Araf and Mapk13 group (Mapk13, Mapk14, Mapk11, Mapk12).
  Braf/Raf1/Araf activates Map2k1/Map2k2 by phosphorylation.
  Map2k1/Map2k2 activates Mapk3/Mapk1 by phosphorylation.
  Mapk3/Mapk1 activates Jun/Fos.
  Mapk13 group activates Jun/Fos.
  Pik3r2 group activates Rac1/125343037 [RAC1].
  Pik3r2 group activates Phosphatidylinositol-3,4,5-trisphosphate.
  Rac1/125343037 [RAC1] activates the complex of 125358089 [CYBA] + Ncf1 + Ncf2 + Nox1.
  Phosphatidylinositol-3,4,5-trisphosphate inhibits Pten by dephosphorylation.
  Phosphatidylinositol-3,4,5-trisphosphate activates Akt2 group (Akt2, Akt3, Akt1, 125363440 [AKT]) and Pdpk1.
  Akt2 group inhibits Foxo3 and Bad by phosphorylation.
  Pdpk1 activates Akt2 group by phosphorylation.
  Hgf activates Met.
  Met activates Pik3r2 group and Grb2.
  Benzo[a]pyrene indirectly induces expression of the complex of 125358089 [CYBA] + Ncf1 + Ncf2 + Nox1.
  Reactive oxygen species inhibits Pten, Ptpn1, Ptprj group (Ptprj, Ptpn11, 125344498 [ACP1], 125344973 [ACP1], 125363872 [ACP1]) and Keap1.
  Reactive oxygen species activates Map3k5, Chuk/Ikbkb/Ikbkg, Pld1/Pld2, Map3k14 and Hif1a.
  Map3k5 activates Map2k4/Map2k7 and Mapk13 group.
  Map2k4/Map2k7 activates Mapk9/Mapk8/Mapk10 by phosphorylation.
  Mapk9/Mapk8/Mapk10 activates Jun/Fos.
  Ptpn1 inhibits Met by dephosphorylation.
  Ptprj group inhibits Src and Ptk2.
  Src activates Abl1/Abl2.
  Src activates Prkcd by phosphorylation.
  Prkcd activates Prkd3/Prkd1/Prkd2 by phosphorylation.
  Prkd3/Prkd1/Prkd2 activates Chuk/Ikbkb/Ikbkg.
  Chuk/Ikbkb/Ikbkg phosphorylates Nfkbia.
  Abl1/Abl2 activates Prkd3/Prkd1/Prkd2 by phosphorylation.
  Map3k14 activates Rela/Nfkb1.
  Pld1/Pld2 activates Prkd3/Prkd1/Prkd2.
  Keap1 inhibits Nfe2l2.
  Nfe2l2 induces expression of Nqo1, Hmox1/125355674 [HMOX1] and Akr1a1/125366785 [AKR1C3].
  The complex of Hif1a + Arnt induces expression of Vegfa.

Genes:
  Akr1a1 (125355081): aldo-keto reductase family 1 member A1 [K00002; EC 1.1.1.2]
  125351471: carbonyl reductase 1 [K00079; EC 1.1.1.184, 1.1.1.189, 1.1.1.197]
  Sdha (125367785): succinate dehydrogenase (ubiquinone) flavoprotein subunit [K00234; EC 1.3.5.1]
  Sdhb (125354637): succinate dehydrogenase (ubiquinone) iron-sulfur subunit [K00235; EC 1.3.5.1]
  Sdhc (125359193): succinate dehydrogenase (ubiquinone) cytochrome b560 subunit [K00236]
  Sdhd (125349581): succinate dehydrogenase [ubiquinone] cytochrome b small subunit, mitochondrial [K00237]
  Nqo1 (125358235): NAD(P)H dehydrogenase (quinone) [K00355; EC 1.6.5.2]
  125368457: ubiquinol-cytochrome c reductase iron-sulfur subunit [K00411; EC 7.1.1.8]
  125360827: ubiquinol-cytochrome c reductase cytochrome c1 subunit [K00413]
  125342476: ubiquinol-cytochrome c reductase core subunit 1 [K00414]
  125339954: LOW QUALITY PROTEIN: cytochrome b-c1 complex subunit 2, mitochondrial-like [K00415]
  125340367: cytochrome b-c1 complex subunit 2, mitochondrial [K00415]
  125341873: ubiquinol-cytochrome c reductase subunit 8 [K00418]
  125349266: ubiquinol-cytochrome c reductase subunit 9 [K00419]
  125348492: ubiquinol-cytochrome c reductase subunit 10 [K00420]
  125355674: heme oxygenase 1 [K00510; EC 1.14.14.18]
  Hmox1 (125358810): heme oxygenase 1 [K00510; EC 1.14.14.18]
  Gsto2 (125342754): glutathione S-transferase omega-2 [K00799; EC 2.5.1.18]
  Mgst1 (125342900): microsomal glutathione S-transferase 1 [K00799; EC 2.5.1.18]
  Gsto1 (125346079): glutathione S-transferase omega-1 [K00799; EC 2.5.1.18]
  125348007: glutathione S-transferase theta-4-like [K00799; EC 2.5.1.18]
  125349417: glutathione S-transferase theta-1-like [K00799; EC 2.5.1.18]
  125349418: glutathione S-transferase theta-3-like [K00799; EC 2.5.1.18]
  125352481: glutathione S-transferase A1-like isoform X1 [K00799; EC 2.5.1.18]
  125352483: glutathione S-transferase A1-like isoform X1 [K00799; EC 2.5.1.18]
  125352484: glutathione S-transferase A1-like [K00799; EC 2.5.1.18]
  Gstm3 (125355433): glutathione S-transferase Mu 3 [K00799; EC 2.5.1.18]
  125355435: glutathione S-transferase Mu 2 isoform X1 [K00799; EC 2.5.1.18]
  125355436: glutathione S-transferase Mu 1-like [K00799; EC 2.5.1.18]
  125355437: glutathione S-transferase Mu 1-like [K00799; EC 2.5.1.18]
  125355438: glutathione S-transferase Mu 4 [K00799; EC 2.5.1.18]
  Mgst3 (125360270): microsomal glutathione S-transferase 3 isoform X1 [K00799; EC 2.5.1.18]
  Pik3cb (125342393): phosphatidylinositol 4,5-bisphosphate 3-kinase catalytic subunit beta isoform [K00922; EC 2.7.1.153]
  Pik3ca (125351954): phosphatidylinositol 4,5-bisphosphate 3-kinase catalytic subunit alpha isoform [K00922; EC 2.7.1.153]
  Pik3cd (125354550): LOW QUALITY PROTEIN: phosphatidylinositol 4,5-bisphosphate 3-kinase catalytic subunit delta isoform [K00922; EC 2.7.1.153]
  Pten (125343908): phosphatidylinositol 3,4,5-trisphosphate 3-phosphatase and dual-specificity protein phosphatase PTEN [K01110; EC 3.1.3.16, 3.1.3.48, 3.1.3.67]
  Pld1 (125351980): phospholipase D1 isoform X1 [K01115; EC 3.1.4.4]
  Pld2 (125365880): phospholipase D2 isoform X1 [K01115; EC 3.1.4.4]
  Ephx1 (125359706): epoxide hydrolase 1 [K01253; EC 3.3.2.9]
  125355204: F-type H+-transporting ATPase subunit b [K02127]
  Atp5pb (125355406): F-type H+-transporting ATPase subunit b [K02127]
  125343510: F-type H+-transporting ATPase subunit c [K02128]
  Atp5mc3 (125350537): F-type H+-transporting ATPase subunit c [K02128]
  Atp5mc2 (125363875): F-type H+-transporting ATPase subunit c [K02128]
  Atp5mc1 (125365963): F-type H+-transporting ATPase subunit c [K02128]
  Atp5pf (125351542): F-type H+-transporting ATPase subunit 6 [K02131]
  125341323: F-type H+-transporting ATPase subunit alpha [K02132]
  Atp5f1a (125364023): F-type H+-transporting ATPase subunit alpha [K02132]
  Atp5f1b (125362679): F-type H+-transporting ATPase subunit beta [K02133; EC 7.1.2.2]
  Atp5f1d (125348510): F-type H+-transporting ATPase subunit delta [K02134]
  125343442: F-type H+-transporting ATPase subunit epsilon [K02135]
  Atp5f1e (125353932): F-type H+-transporting ATPase subunit epsilon [K02135]
  Atp5f1c (125366730): F-type H+-transporting ATPase subunit gamma [K02136]
  125367463: F-type H+-transporting ATPase subunit gamma [K02136]
  Atp5po (125351490): F-type H+-transporting ATPase subunit O [K02137]
  125347978: F-type H+-transporting ATPase subunit d [K02138]
  Atp5pd (125365428): F-type H+-transporting ATPase subunit d [K02138]
  Bad (125362685): bcl2-associated agonist of cell death isoform X1 [K02158]
  125345647: LOW QUALITY PROTEIN: cytochrome c oxidase subunit 2-like [K02261]
  125368501: cytochrome c oxidase subunit 5a [K02264]
  125356048: cytochrome c oxidase subunit 5b [K02265]
  125349056: cytochrome c oxidase subunit 6A1, mitochondrial [K02266]
  125338930: cytochrome c oxidase subunit 7A1, mitochondrial [K02270]
  125357043: cytochrome c oxidase subunit 7A2, mitochondrial [K02270]
  125340056: cytochrome c oxidase subunit 7C, mitochondrial [K02272]
  125352304: cytochrome c oxidase subunit 8A, mitochondrial-like [K02273]
  Nfkb1 (125341680): nuclear factor NF-kappa-B p105 subunit isoform X1 [K02580]
  Pik3r2 (125348916): phosphatidylinositol 3-kinase regulatory subunit beta [K02649]
  Pik3r3 (125355095): phosphatidylinositol 3-kinase regulatory subunit gamma [K02649]
  Pik3r1 (125367817): phosphatidylinositol 3-kinase regulatory subunit alpha isoform X1 [K02649]
  Hras (125362333): GTPase HRas isoform X1 [K02833]
  Sos1 (125356532): son of sevenless homolog 1 isoform X1 [K03099]
  Sos2 (125363420): son of sevenless homolog 2 isoform X1 [K03099]
  Cat (125362305): catalase [K03781; EC 1.11.1.6]
  Ndufs1 (125350364): NADH dehydrogenase (ubiquinone) Fe-S protein 1 [K03934; EC 7.1.1.2]
  Ndufs2 (125359045): NADH dehydrogenase (ubiquinone) Fe-S protein 2 [K03935; EC 7.1.1.2]
  Ndufs3 (125362705): NADH dehydrogenase (ubiquinone) Fe-S protein 3 [K03936; EC 7.1.1.2]
  Ndufs4 (125367425): NADH dehydrogenase (ubiquinone) Fe-S protein 4 [K03937]
  Ndufs5 (125354958): NADH dehydrogenase (ubiquinone) Fe-S protein 5 [K03938]
  Ndufs6 (125367673): NADH dehydrogenase (ubiquinone) Fe-S protein 6 [K03939]
  Ndufs7 (125348504): NADH dehydrogenase (ubiquinone) Fe-S protein 7 [K03940; EC 7.1.1.2]
  Ndufs8 (125361335): NADH dehydrogenase (ubiquinone) Fe-S protein 8 [K03941; EC 7.1.1.2]
  Ndufv1 (125361320): NADH dehydrogenase (ubiquinone) flavoprotein 1 [K03942; EC 7.1.1.2]
  Ndufv2 (125364038): NADH dehydrogenase (ubiquinone) flavoprotein 2 [K03943; EC 7.1.1.2]
  Ndufv3 (125351428): NADH dehydrogenase (ubiquinone) flavoprotein 3 [K03944]
  Ndufa2 (125340097): NADH dehydrogenase (ubiquinone) 1 alpha subcomplex subunit 2 [K03946]
  Ndufa3 (125339097): NADH dehydrogenase (ubiquinone) 1 alpha subcomplex subunit 3 [K03947]
  Coxfa4 (125347042): NADH dehydrogenase (ubiquinone) 1 alpha subcomplex subunit 4 [K03948]
  125348235: NADH dehydrogenase (ubiquinone) 1 alpha subcomplex subunit 4 [K03948]
  Coxfa4l2 (125362426): NADH dehydrogenase (ubiquinone) 1 alpha subcomplex subunit 4 [K03948]
  125366173: NADH dehydrogenase (ubiquinone) 1 alpha subcomplex subunit 4 [K03948]
  125350596: NADH dehydrogenase (ubiquinone) 1 alpha subcomplex subunit 6 [K03950]
  Ndufa6 (125357539): NADH dehydrogenase (ubiquinone) 1 alpha subcomplex subunit 6 [K03950]
  Ndufa7 (125348678): NADH dehydrogenase (ubiquinone) 1 alpha subcomplex subunit 7 [K03951]
  Ndufa8 (125348197): NADH dehydrogenase (ubiquinone) 1 alpha subcomplex subunit 8 [K03952]
  Ndufa9 (125342847): NADH dehydrogenase (ubiquinone) 1 alpha subcomplex subunit 9 [K03953]
  Ndufa10 (125350134): NADH dehydrogenase (ubiquinone) 1 alpha subcomplex subunit 10 [K03954]
  Ndufab1 (125340346): NADH dehydrogenase (ubiquinone) 1 alpha/beta subcomplex 1, acyl-carrier protein [K03955]
  Ndufa11 (125348572): NADH dehydrogenase (ubiquinone) 1 alpha subcomplex subunit 11 [K03956]
  125340774: NADH dehydrogenase [ubiquinone] 1 beta subcomplex subunit 1-like [K03957]
  125344035: NADH dehydrogenase [ubiquinone] 1 beta subcomplex subunit 1-like [K03957]
  Ndufb2 (125347227): NADH dehydrogenase (ubiquinone) 1 beta subcomplex subunit 2 [K03958]
  Ndufb3 (125350408): NADH dehydrogenase (ubiquinone) 1 beta subcomplex subunit 3 [K03959]
  Ndufb4 (125351741): NADH dehydrogenase (ubiquinone) 1 beta subcomplex subunit 4 [K03960]
  Ndufb5 (125351947): NADH dehydrogenase (ubiquinone) 1 beta subcomplex subunit 5 [K03961]
  Ndufb6 (125362724): NADH dehydrogenase (ubiquinone) 1 beta subcomplex subunit 6 [K03962]
  Ndufb7 (125348802): NADH dehydrogenase (ubiquinone) 1 beta subcomplex subunit 7 [K03963]
  Ndufb8 (125346157): NADH dehydrogenase (ubiquinone) 1 beta subcomplex subunit 8 [K03964]
  125358314: NADH dehydrogenase (ubiquinone) 1 beta subcomplex subunit 8 [K03964]
  Ndufb9 (125361061): NADH dehydrogenase (ubiquinone) 1 beta subcomplex subunit 9 [K03965]
  Ndufb10 (125340708): NADH dehydrogenase (ubiquinone) 1 beta subcomplex subunit 10 [K03966]
  Ndufc1 (125341382): NADH dehydrogenase (ubiquinone) 1 subunit C1 [K03967]
  125368484: NADH dehydrogenase (ubiquinone) 1 subunit C1 [K03967]
  Ndufc2 (125361865): NADH dehydrogenase (ubiquinone) 1 subunit C2 [K03968]
  125366785: aldo-keto reductase family 1 member C3 [K04119; EC 1.1.1.51, 1.1.1.188, 1.1.1.213, 1.1.1.357]
  Egf (125341585): pro-epidermal growth factor isoform X1 [K04357]
  Egfr (125346757): epidermal growth factor receptor isoform X1 [K04361; EC 2.7.10.1]
  Grb2 (125365698): growth factor receptor-bound protein 2 isoform X1 [K04364]
  Braf (125347225): serine/threonine-protein kinase B-raf isoform X1 [K04365; EC 2.7.11.1]
  Raf1 (125358819): RAF proto-oncogene serine/threonine-protein kinase isoform X1 [K04366; EC 2.7.11.1]
  Map2k1 (125340362): dual specificity mitogen-activated protein kinase kinase 1 [K04368; EC 2.7.12.2]
  Map2k2 (125348606): dual specificity mitogen-activated protein kinase kinase 2 [K04369; EC 2.7.12.2]
  Mapk3 (125340801): mitogen-activated protein kinase 3 [K04371; EC 2.7.11.24]
  Mapk1 (125349325): mitogen-activated protein kinase 1 [K04371; EC 2.7.11.24]
  Fos (125363230): protein c-Fos [K04379]
  125343037: LOW QUALITY PROTEIN: ras-related C3 botulinum toxin substrate 1-like [K04392]
  Rac1 (125366701): ras-related C3 botulinum toxin substrate 1 isoform X1 [K04392]
  Map3k5 (125357320): mitogen-activated protein kinase kinase kinase 5 isoform X1 [K04426; EC 2.7.11.25]
  Map2k4 (125366471): dual specificity mitogen-activated protein kinase kinase 4 isoform X1 [K04430; EC 2.7.12.2]
  Map2k7 (125348683): dual specificity mitogen-activated protein kinase kinase 7 isoform X1 [K04431; EC 2.7.12.2]
  Mapk9 (125341845): mitogen-activated protein kinase 9 isoform X1 [K04440; EC 2.7.11.24]
  Mapk8 (125346549): mitogen-activated protein kinase 8 isoform X1 [K04440; EC 2.7.11.24]
  Mapk10 (125364712): mitogen-activated protein kinase 10 isoform X1 [K04440; EC 2.7.11.24]
  Mapk13 (125352181): mitogen-activated protein kinase 13 [K04441; EC 2.7.11.24]
  Mapk14 (125352654): mitogen-activated protein kinase 14 isoform X1 [K04441; EC 2.7.11.24]
  Mapk11 (125356681): LOW QUALITY PROTEIN: mitogen-activated protein kinase 11 [K04441; EC 2.7.11.24]
  Mapk12 (125357039): mitogen-activated protein kinase 12 isoform X1 [K04441; EC 2.7.11.24]
  Jun (125355221): transcription factor Jun [K04448]
  Akt2 (125338979): RAC-beta serine/threonine-protein kinase [K04456; EC 2.7.11.1]
  Akt3 (125359645): RAC-gamma serine/threonine-protein kinase isoform X1 [K04456; EC 2.7.11.1]
  125363440: RAC serine/threonine-protein kinase [K04456; EC 2.7.11.1]
  Akt1 (125363452): RAC-alpha serine/threonine-protein kinase [K04456; EC 2.7.11.1]
  Map3k14 (125365518): mitogen-activated protein kinase kinase kinase 14 [K04466; EC 2.7.11.25]
  Chuk (125346167): inhibitor of nuclear factor kappa-B kinase subunit alpha isoform X1 [K04467; EC 2.7.11.10]
  Sod2 (125357462): superoxide dismutase [Mn], mitochondrial isoform X1 [K04564; EC 1.15.1.1]
  Sod1 (125351519): superoxide dismutase [Cu-Zn] [K04565; EC 1.15.1.1]
  Nfkbia (125363243): NF-kappa-B inhibitor alpha [K04734]
  Rela (125361933): transcription factor p65 isoform X1 [K04735]
  Met (125347055): hepatocyte growth factor receptor isoform X1 [K05099; EC 2.7.10.1]
  Vegfa (125352543): LOW QUALITY PROTEIN: vascular endothelial growth factor A [K05448]
  Hgf (125346953): hepatocyte growth factor isoform X1 [K05460]
  Nfe2l2 (125350523): nuclear factor erythroid 2-related factor 2 isoform X1 [K05638]
  Ptpn1 (125353885): tyrosine-protein phosphatase non-receptor type 1 [K05696; EC 3.1.3.48]
  Ptprj (125362478): receptor-type tyrosine-protein phosphatase eta [K05698; EC 3.1.3.48]
  Src (125353459): proto-oncogene tyrosine-protein kinase Src [K05704; EC 2.7.10.2]
  Ptk2 (125360764): focal adhesion kinase 1 isoform X1 [K05725; EC 2.7.10.2]
  Vdac1 (125341918): voltage-dependent anion-selective channel protein 1 [K05862]
  125358491: LOW QUALITY PROTEIN: voltage-dependent anion-selective channel protein 1-like [K05862]
  Slc25a4 (125339621): ADP/ATP translocase 1 [K05863]
  Slc25a31 (125341476): ADP/ATP translocase 4 [K05863]
  Slc25a5 (125343942): ADP/ATP translocase 2 [K05863]
  Prkcd (125358588): novel protein kinase C delta type [K06068; EC 2.7.11.13]
  Prkd3 (125356555): protein kinase D [K06070; EC 2.7.11.13]
  Prkd1 (125363381): protein kinase D [K06070; EC 2.7.11.13]
  Prkd2 (125368508): protein kinase D [K06070; EC 2.7.11.13]
  Pdpk1 (125341041): 3-phosphoinositide-dependent protein kinase 1 isoform X1 [K06276; EC 2.7.11.1]
  Abl1 (125350456): tyrosine-protein kinase ABL1 isoform X1 [K06619; EC 2.7.10.2]
  Ikbkb (125339226): inhibitor of nuclear factor kappa-B kinase subunit beta [K07209; EC 2.7.11.10]
  Ikbkg (125343265): NF-kappa-B essential modulator isoform X1 [K07210]
  Ptpn11 (125349100): tyrosine-protein phosphatase non-receptor type 11 isoform X1 [K07293; EC 3.1.3.48]
  125368231: cytochrome P450 family 1 subfamily A2 [K07409; EC 1.14.14.1]
  125356549: cytochrome P450 family 1 subfamily B1 [K07410; EC 1.14.14.1]
  125345916: cytochrome P450 family 2 subfamily E1 [K07415; EC 1.14.14.-]
  Bet1l (125362239): BET1-like protein [K07415; EC 1.14.14.-]
  125364785: cytochrome P450 family 2 subfamily E1 [K07415; EC 1.14.14.-]
  As3mt (125346100): arsenite methyltransferase [K07755; EC 2.1.1.137]
  Kras (125342925): GTPase KRas isoform X1 [K07827]
  Nras (125355453): GTPase NRas [K07828]
  Nox1 (125343419): NADPH oxidase 1 [K08008]
  125358089: cytochrome b-245, alpha polypeptide [K08009]
  Ncf2 (125360070): neutrophil cytosolic factor 2 [K08010]
  Ncf1 (125368506): neutrophil cytosolic factor 1 [K08011]
  Hif1a (125362893): hypoxia-inducible factor 1-alpha isoform X1 [K08268]
  Ephx2 (125339453): bifunctional epoxide hydrolase 2 [K08726; EC 3.3.2.10, 3.1.3.76]
  Araf (125343344): serine/threonine-protein kinase A-Raf [K08845; EC 2.7.11.1]
  Abl2 (125358987): tyrosine-protein kinase ABL2 isoform X1 [K08887; EC 2.7.10.2]
  Ahr (125346844): aryl hydrocarbon receptor [K09093]
  Arnt (125360055): aryl hydrocarbon receptor nuclear translocator isoform X1 [K09097]
  Foxo3 (125357071): forkhead box protein O3 [K09408]
  Ppif (125346512): peptidyl-prolyl cis-trans isomerase F, mitochondrial [K09565; EC 5.2.1.8]
  Keap1 (125348735): kelch-like ECH-associated protein 1 [K10456]
  Ndufb11 (125343364): NADH dehydrogenase (ubiquinone) 1 beta subcomplex subunit 11 [K11351]
  Ndufa12 (125360125): NADH dehydrogenase (ubiquinone) 1 alpha subcomplex subunit 12 [K11352]
  Ndufa13 (125348960): NADH dehydrogenase (ubiquinone) 1 alpha subcomplex subunit 13 [K11353]
  Lpo (125366003): lactoperoxidase [K12550; EC 1.11.1.7]
  125344498: low molecular weight phosphotyrosine protein phosphatase-like [K14394; EC 3.1.3.2, 3.1.3.48]
  125344973: low molecular weight phosphotyrosine protein phosphatase-like [K14394; EC 3.1.3.2, 3.1.3.48]
  125363872: low molecular weight phosphotyrosine protein phosphatase-like [K14394; EC 3.1.3.2, 3.1.3.48]
  Slc26a1 (125364467): solute carrier family 26 (sulfate anion transporter), member 1 [K14700]
  Slc26a2 (125339923): solute carrier family 26 (sulfate anion transporter), member 2 [K14701]
  Slc26a6 (125342565): solute carrier family 26 (sulfate anion transporter), member 6 [K14704]
  Slc26a9 (125359357): solute carrier family 26 (sulfate anion transporter), member 9 [K14706]
  125342990: LOW QUALITY PROTEIN: voltage-dependent anion-selective channel protein 2-like [K15040]
  Vdac2 (125346491): voltage-dependent anion-selective channel protein 2 [K15040]
  125359238: LOW QUALITY PROTEIN: voltage-dependent anion-selective channel protein 2-like [K15040]
  Vdac3 (125339434): voltage-dependent anion-selective channel protein 3 isoform X1 [K15041]
  125359898: voltage-dependent anion-selective channel protein 3-like [K15041]
  Nox4 (125361565): NADPH oxidase 4 [K21423; EC 1.6.3.-]
  Ephx3 (125348870): epoxide hydrolase 3 [K22368; EC 3.3.2.10]
  Ephx4 (125355748): epoxide hydrolase 4 [K22369; EC 3.3.-.-]

The pathway described above: Chemical carcinogenesis - reactive oxygen species - Perognathus longimembris pacificus (Pacific pocket mouse)
KEGG pathway plop05208
Class: Human Diseases > Cancer: overview
